A KEGG organism pathway
Organism: Paraburkholderia sp. SOS3 (Prokaryotes > Bacteria > Betaproteobacteria > Paraburkholderia)
Derived from the reference map by orthology, which does not show that the pathway is active here.
Only part of this genome's gene assignments is listed here.

Reactions
L-Selenocysteine => L-Alanine + Hydrogen selenide. L-Selenocysteine + Reduced acceptor <=> Hydrogen selenide + L-Alanine + Acceptor (R03599, EC 4.4.1.16). Catalysed by cysteine desulfurase / selenocysteine lyase: BTO02_30570.
Hydrogen selenide => Selenophosphoric acid. ATP + Hydrogen selenide + H2O <=> AMP + Selenophosphoric acid + Orthophosphate (R03595, EC 2.7.9.3). Catalysed by selenide, water dikinase: BTO02_32365.
L-Seryl-tRNA(Sec) + Selenophosphoric acid => L-Selenocysteinyl-tRNA(Sec). L-Seryl-tRNA(Sec) + Selenophosphoric acid <=> L-Selenocysteinyl-tRNA(Sec) + Orthophosphate (R08219, EC 2.9.1.1). Catalysed by L-seryl-tRNA(Ser) seleniumtransferase: BTO02_24770.
Selenate => Adenylyl selenate. ATP + Selenate <=> Diphosphate + Adenylyl selenate (R04929, EC 2.7.7.4). Catalysed by sulfate adenylyltransferase subunit 1: BTO02_07455; sulfate adenylyltransferase subunit 2: BTO02_07450.
L-Selenocystathionine => Selenohomocysteine. L-Selenocystathionine + H2O <=> Selenohomocysteine + Ammonia + Pyruvate (R04941, EC 4.4.1.13). Catalysed by cysteine-S-conjugate beta-lyase: BTO02_12450.
Selenohomocysteine => L-Selenomethionine. Selenohomocysteine + 5-Methyltetrahydropteroyltri-L-glutamate <=> L-Selenomethionine + Tetrahydropteroyltri-L-glutamate (R09365, EC 2.1.1.13, 2.1.1.14). Catalysed by 5-methyltetrahydrofolate--homocysteine methyltransferase: BTO02_02170, BTO02_02175; 5-methyltetrahydropteroyltriglutamate--homocysteine methyltransferase: BTO02_31055.
L-Selenomethionine => Selenomethionyl-tRNA(Met). ATP + L-Selenomethionine + tRNA(Met) <=> AMP + Diphosphate + Selenomethionyl-tRNA(Met) (R04773, EC 6.1.1.10). Catalysed by methionyl-tRNA synthetase: BTO02_07790, BTO02_32705.
Selenite => Hydrogen selenide. Hydrogen selenide + 3 NADP+ + 3 H2O <=> Selenite + 3 NADPH + 5 H+ (R03596, EC 1.8.1.9). Catalysed by thioredoxin reductase (NADPH): BTO02_05685, BTO02_16420, BTO02_21125, BTO02_25935.
Methylselenic acid => Methaneselenol. 2 NADPH + 2 H+ + Methylselenic acid <=> 2 NADP+ + 2 H2O + Methaneselenol (R09372, EC 1.8.1.9). Catalysed by thioredoxin reductase (NADPH): BTO02_05685, BTO02_16420, BTO02_21125, BTO02_25935.

The pathway described above: Selenocompound metabolism - Paraburkholderia sp. SOS3
KEGG pathway para00450
Class: Metabolism > Metabolism of other amino acids
